Serine biosynthesis in Agreia COWG

Genome GCF_904528075.1 (Actinomycetota); 4 of 4 orthologous groups present.

- SerA, Phosphoglycerate dehydrogenase (COG0111; EC 1.1.1.95): AGREI_RS04290 (WP_202566279.1, 529 aa), AGREI_RS10285 (WP_202563590.1, 362 aa)
  (2R)-3-phosphoglycerate + NAD(+) = 3-phosphooxypyruvate + NADH + H(+)
- SerC, Phosphoserine aminotransferase (COG1932; EC 2.6.1.52): AGREI_RS11010 (WP_202563743.1, 370 aa)
  (1) O-phospho-L-serine + 2-oxoglutarate = 3-phosphooxypyruvate + L-glutamate. (2) 4-(phosphooxy)-L-threonine + 2-oxoglutarate = (R)-3-hydroxy-2-oxo-4-phosphooxybutanoate + L-glutamate
- SerB, Phosphoserine phosphatase (COG0560; EC 3.1.3.3): AGREI_RS01625 (WP_202565821.1, 257 aa), AGREI_RS07195 (WP_202567338.1, 227 aa), AGREI_RS12035 (WP_237656951.1, 772 aa)
  (1) O-phospho-L-serine + H2O = L-serine + phosphate. (2) O-phospho-D-serine + H2O = D-serine + phosphate
- GlyA, Glycine/serine hydroxymethyltransferase (COG0112; EC 2.1.2.1): AGREI_RS11305 (WP_202563795.1, 427 aa)
  (6R)-5,10-methylene-5,6,7,8-tetrahydrofolate + glycine + H2O = (6S)-5,6,7,8-tetrahydrofolate + L-serine
